Bostr.13158s0117 targets
Boechera stricta, PlantRegMap

Method: promoter scan with the factor's binding motif, no further support

Genes with the motif in their promoter (336):
Bostr.12645s0030, Bostr.19424s0693, Bostr.24340s0019, Bostr.25993s0216, Bostr.20505s0002, Bostr.29223s0077, Bostr.26675s0289, Bostr.20129s0041, Bostr.30275s0285, Bostr.22157s0115, Bostr.3148s0129, Bostr.12645s0034, Bostr.12659s0040, Bostr.15697s0362, Bostr.10273s0353, Bostr.7867s1073, Bostr.7903s0107, Bostr.6251s0155, Bostr.26959s0395, Bostr.18351s0139, Bostr.19427s0056, Bostr.23794s0267, Bostr.13175s0043, Bostr.7867s1353, Bostr.29827s0116,
Bostr.13404s0066, Bostr.2570s0070, Bostr.7867s1354, Bostr.19427s0028, Bostr.7903s0121, Bostr.25542s0211, Bostr.26959s0411, Bostr.25993s0086, Bostr.19424s0457, Bostr.18473s0235, Bostr.2983s0013, Bostr.10273s0295, Bostr.15697s0283, Bostr.26675s0130, Bostr.3359s0065, Bostr.22252s0027, Bostr.26833s0857, Bostr.2570s0059, Bostr.25494s0016, Bostr.3288s0092, Bostr.7365s0060, Bostr.24513s0182, Bostr.7200s0192, Bostr.20055s0041, Bostr.14018s0001,
Bostr.7305s0014, Bostr.7867s0845, Bostr.7867s1490, Bostr.7128s0467, Bostr.25219s0136, Bostr.10689s0118, Bostr.29827s0286, Bostr.27895s0092, Bostr.26675s0400, Bostr.7867s0368, Bostr.25463s0378, Bostr.26675s0293, Bostr.7128s0559, Bostr.7867s1499, Bostr.0697s0141, Bostr.7867s0369, Bostr.1774s0035, Bostr.9638s0110, Bostr.3640s0014, Bostr.22252s0060, Bostr.29246s0018, Bostr.22252s0211, Bostr.22157s0134, Bostr.28625s0213, Bostr.10689s0105,
Bostr.28243s0005, Bostr.13722s0001, Bostr.25463s0401, Bostr.15697s0408, Bostr.7867s0110, Bostr.20903s0080, Bostr.0697s0145, Bostr.13208s0044, Bostr.26833s0002, Bostr.19424s0154, Bostr.3148s0096, Bostr.25993s0302, Bostr.25463s0428, Bostr.0697s0089, Bostr.26833s0607, Bostr.19424s0367, Bostr.9638s0013, Bostr.20903s0033, Bostr.30275s0148, Bostr.30275s0464, Bostr.9017s0008, Bostr.18473s0286, Bostr.7867s0456, Bostr.18351s0294, Bostr.30275s0145,
Bostr.1460s0152, Bostr.21738s0001, Bostr.6251s0149, Bostr.5325s0084, Bostr.7128s0568, Bostr.3640s0063, Bostr.28625s0266, Bostr.28243s0055, Bostr.15697s0074, Bostr.25463s0153, Bostr.7128s0657, Bostr.25542s0111, Bostr.24513s0079, Bostr.22157s0151, Bostr.26527s0274, Bostr.25542s0112, Bostr.10089s0035, Bostr.26028s0002, Bostr.18351s0403, Bostr.0556s0479, Bostr.13129s0226, Bostr.7128s0311, Bostr.19424s0680, Bostr.28243s0010, Bostr.2570s0021,
Bostr.26959s0178, Bostr.7128s0671, Bostr.26833s0884, Bostr.12659s0011, Bostr.3359s0119, Bostr.0556s0195, Bostr.2983s0090, Bostr.19046s0042, Bostr.3877s0001, Bostr.20129s0417, Bostr.10689s0081, Bostr.2570s0071, Bostr.20910s0002, Bostr.1460s0171, Bostr.26959s0414, Bostr.22252s0236, Bostr.7867s0879, Bostr.26959s0412, Bostr.26833s0199, Bostr.25219s0443, Bostr.26675s0368, Bostr.22252s0285, Bostr.29514s0032, Bostr.26959s0334, Bostr.26527s0057,
Bostr.25494s0036, Bostr.7867s1461, Bostr.0556s0317, Bostr.1774s0017, Bostr.26833s0904, Bostr.0568s0189, Bostr.1460s0169, Bostr.25993s0023, Bostr.26833s0139, Bostr.0568s0025, Bostr.0568s0191, Bostr.2983s0209, Bostr.0597s0143, Bostr.26959s0408, Bostr.26959s0437, Bostr.2199s0033, Bostr.10040s0005, Bostr.27895s0003, Bostr.7200s0083, Bostr.7128s0089, Bostr.26675s0396, Bostr.25542s0015, Bostr.7867s0134, Bostr.7867s1386, Bostr.30275s0010,
Bostr.22157s0097, Bostr.18473s0111, Bostr.18351s0207, Bostr.14547s0015, Bostr.0124s0020, Bostr.3148s0042, Bostr.0568s0132, Bostr.29223s0147, Bostr.1460s0056, Bostr.13671s0290, Bostr.6192s0017, Bostr.23794s0211, Bostr.0597s0040, Bostr.15654s0054, Bostr.26833s0867, Bostr.3640s0079, Bostr.14216s0002, Bostr.15697s0284, Bostr.1460s0178, Bostr.6864s0101, Bostr.7867s1209, Bostr.27991s0034, Bostr.29827s0162, Bostr.13158s0345, Bostr.19424s0866,
Bostr.0568s0118, Bostr.0568s0392, Bostr.25219s0005, Bostr.17016s0002, Bostr.8705s0014, Bostr.15774s0136, Bostr.28625s0032, Bostr.18351s0402, Bostr.26959s0367, Bostr.7867s0250, Bostr.1460s0216, Bostr.29223s0095, Bostr.2902s0059, Bostr.10064s0072, Bostr.9638s0014, Bostr.17775s0011, Bostr.7128s0600, Bostr.20505s0133, Bostr.18351s0223, Bostr.17016s0001, Bostr.3288s0179, Bostr.26527s0113, Bostr.3148s0020, Bostr.26527s0413, Bostr.13671s0344,
Bostr.0697s0037, Bostr.10040s0258, Bostr.13175s0080, Bostr.15774s0121, Bostr.26959s0392, Bostr.0556s0308, Bostr.26959s0299, Bostr.26675s0273, Bostr.3877s0025, Bostr.20129s0049, Bostr.7867s1075, Bostr.22252s0254, Bostr.7867s0558, Bostr.2570s0025, Bostr.25993s0145, Bostr.6864s0008, Bostr.15697s0180, Bostr.9638s0032, Bostr.25542s0019, Bostr.12645s0025, Bostr.25219s0393, Bostr.2618s0013, Bostr.5224s0014, Bostr.23794s0021, Bostr.11793s0095,
Bostr.0556s0309, Bostr.25993s0328, Bostr.2902s0232, Bostr.13129s0225, Bostr.28243s0043, Bostr.1460s0015, Bostr.13404s0004, Bostr.7867s1507, Bostr.26959s0011, Bostr.29223s0030, Bostr.30275s0181, Bostr.7200s0010, Bostr.3288s0200, Bostr.30275s0461, Bostr.14419s0049, Bostr.19424s0928, Bostr.6758s0059, Bostr.26527s0431, Bostr.7128s0472, Bostr.0568s0445, Bostr.23794s0086, Bostr.22157s0160, Bostr.5325s0023, Bostr.0556s0470, Bostr.20505s0042,
Bostr.7867s0026, Bostr.25219s0416, Bostr.27895s0005, Bostr.7867s0013, Bostr.19424s1043, Bostr.10273s0466, Bostr.6864s0187, Bostr.2570s0155, Bostr.0556s0408, Bostr.10064s0010, Bostr.20903s0010, Bostr.19424s0364, Bostr.20129s0204, Bostr.18351s0197, Bostr.10040s0269, Bostr.13129s0192, Bostr.27991s0083, Bostr.2902s0067, Bostr.3288s0201, Bostr.10273s0462, Bostr.25993s0586, Bostr.25463s0154, Bostr.26959s0206, Bostr.26959s0383, Bostr.9638s0009,
Bostr.29514s0054, Bostr.19427s0039, Bostr.7867s0012, Bostr.0556s0666, Bostr.0556s0306, Bostr.2199s0038, Bostr.25542s0140, Bostr.3751s0022, Bostr.12659s0265, Bostr.9638s0103, Bostr.7867s0121, Bostr.0568s0305, Bostr.25993s0022, Bostr.2570s0339, Bostr.26527s0464, Bostr.23327s0001, Bostr.15697s0099, Bostr.22157s0055, Bostr.24399s0019, Bostr.15563s0001, Bostr.7867s1245, Bostr.7128s0382, Bostr.0697s0054, Bostr.25993s0092, Bostr.5224s0015,
Bostr.25993s0279, Bostr.0568s0131, Bostr.18351s0032, Bostr.25542s0016, Bostr.2983s0020, Bostr.30275s0460, Bostr.27991s0197, Bostr.20903s0032, Bostr.23794s0020, Bostr.2902s0105, Bostr.7867s1043
